Biotin biosynthesis in Psychrobacillus insolitus

Class: Cofactor biosynthesis. Proteins placed by automatic annotation (unreviewed entries).

Sub-pathway: biotin from 7,8-diaminononanoate
Step 2 of 2: biotin synthase (EC 2.8.1.6). Genes: bioB (C7437_104176, A0A2W7MPR6)
  (4R,5S)-dethiobiotin + (sulfur carrier)-SH + 2 reduced [2Fe-2S]-[ferredoxin] + 2 S-adenosyl-L-methionine = (sulfur carrier)-H + biotin + 2 5'-deoxyadenosine + 2 L-methionine + 2 oxidized [2Fe-2S]-[ferredoxin] [RHEA:22060]
